Purine catabolism in Bacteroides salyersiae CL02T12C01
Subsystem of AGORA2 Bacteroides salyersiae CL02T12C01, a genome-scale metabolic model of Bacteroides salyersiae CL02T12C01, version 2.01. It holds 16 reactions and 20 genes.

reaction | equation | compartment | EC | gene rule | PMID
5AIZCDC: 5aizc decarboxylase | 5-amino-1-(5-phospho-D-ribosyl)imidazole-4-carboxylate + proton → 5-amino-1-(5-phospho-D-ribosyl)imidazole + Carbon dioxide | cytosol | 4.1.1.21 | (HMPREF1071_RS09745 and unknown gene) or HMPREF1071_RS09745 | -
5HISAH: 5-Hydroxyisourate amidohydrolase | 5-Hydroxyisourate + Water ⇌ 5-Hydroxy-2-oxo-4-ureido-2,5-dihydro-1H-imidazole-5-carboxylate + proton | cytosol | - | RB604_RS12155 or HMPREF1071_RS12020 | -
ALLTNS: 2-oxo-4-hydroxy-4-carboxy-5-ureidoimidazoline decarboxylase | 5-Hydroxy-2-oxo-4-ureido-2,5-dihydro-1H-imidazole-5-carboxylate + proton → Allantoin + Carbon dioxide | cytosol | 4.1.1.97 | aspD | -
ADNUC: adenosine hydrolase | Adenosine + Water → Adenine + D-ribose | cytosol | 3.2.2.8 | WP_005928473.1 or HMPREF1071_RS09065 | -
PUNP2: Purine-Nucleoside Phosphorylase (Deoxyadenosine) | 2-deoxyadenosine + hydrogenphosphate ⇌ 2-Deoxy-D-ribose 1-phosphate + Adenine | cytosol | 2.4.2.1 | (HMPREF1071_RS21865 or HMPREF1071_RS00625) or WP_007482468.1 | -
PUNP4: Purine-Nucleoside Phosphorylase (Deoxyguanosine) | Deoxyguanosine + hydrogenphosphate ⇌ 2-Deoxy-D-ribose 1-phosphate + Guanine | cytosol | 2.4.2.1, 2.4.2.4 | (HMPREF1071_RS21865 or HMPREF1071_RS00625) or WP_007482468.1 | -
PUNP6: Purine-Nucleoside Phosphorylase (Deoxyinosine) | Deoxyinosine + hydrogenphosphate ⇌ 2-Deoxy-D-ribose 1-phosphate + Hypoxanthine | cytosol | 2.4.2.1, 2.4.2.4 | (HMPREF1071_RS00625 or HMPREF1071_RS21865) or WP_007482468.1 | -
PUNP5: Purine-Nucleoside Phosphorylase (Inosine) | Inosine + hydrogenphosphate ⇌ Hypoxanthine + alpha-D-Ribose 1-phosphate | cytosol | 2.4.2.1, 2.4.2.15 | (HMPREF1071_RS00625 or HMPREF1071_RS21865) or WP_007482468.1 or nadC | -
PNSDOPRT: Purine nucleoside:orthophosphate ribosyltransferase | Nebularine + hydrogenphosphate ⇌ Purine + alpha-D-Ribose 1-phosphate | cytosol | - | WP_007482468.1 | -
PUNP3: Purine-Nucleoside Phosphorylase (Guanosine) | Guanosine + hydrogenphosphate ⇌ Guanine + alpha-D-Ribose 1-phosphate | cytosol | 2.4.2.1, 2.4.2.15 | (HMPREF1071_RS00625 or HMPREF1071_RS21865) or WP_007482468.1 or nadC | -
NTD11: 5-Nucleotidase (IMP) | Water + IMP → Inosine + hydrogenphosphate | cytosol | 3.1.3.5, 3.1.3.99 | HMPREF1071_RS13110 or HMPREF1071_RS04345 or RB604_RS07130 or HMPREF1071_RS04340 | -
UICH: 5-Ureido-4-imidazole carboxylate hydrolase | 5-Ureido-4-imidazole carboxylate + Water + 2 proton ⇌ 4-Amino-5-imidazolecarboxylic acid + Carbon dioxide + Ammonium | cytosol | - | HMPREF1071_RS15200 | -
URDGLYAH: Ureidoglycine aminohydrolase | Water + Ureidoglycine ⇌ Ammonium + (-)-Ureidoglycolate | cytosol | 3.5.3.26 | HMPREF1071_RS15200 | -
XPPT: xanthine phosphoribosyltransferase | 5-Phospho-alpha-D-ribose 1-diphosphate + Xanthine → Diphosphate + Xanthosine 5-phosphate | cytosol | 2.4.2.22, 2.4.2.8 | 997887.3.2621.peg | -
XPPTr: Xanthine phosphoribosyltransferase, reversible | Diphosphate + Xanthosine 5-phosphate ⇌ 5-Phospho-alpha-D-ribose 1-diphosphate + Xanthine | cytosol | 2.4.2.22, 2.4.2.8 | HMPREF1071_RS01510 or (HMPREF1071_RS12400 or xpt) | -
r0504: Xanthine:Oxygen Oxidoreductase | Water + O2 + Xanthine → Hydrogen peroxide + Urate | cytosol | 1.17.3.2 | WP_007479646.1 | -

Genes: HMPREF1071_RS09745, RB604_RS12155, HMPREF1071_RS12020, WP_005928473.1, HMPREF1071_RS09065, aspD, HMPREF1071_RS13110, HMPREF1071_RS04345, RB604_RS07130, HMPREF1071_RS04340, WP_007482468.1, HMPREF1071_RS21865, HMPREF1071_RS00625, nadC, HMPREF1071_RS15200, 997887.3.2621.peg, HMPREF1071_RS01510, HMPREF1071_RS12400, xpt, WP_007479646.1